(R)-pantothenate biosynthesis in Listeria monocytogenes 10403S

Class: Cofactor biosynthesis. Proteins placed by automatic annotation (unreviewed entries).

Sub-pathway: (R)-pantoate from 3-methyl-2-oxobutanoate
Step 1 of 2: 3-methyl-2-oxobutanoate hydroxymethyltransferase (EC 2.1.2.11). Genes: panB (LMRG_01049, A0A0H3GDY6)
  (6R)-5,10-methylene-5,6,7,8-tetrahydrofolate + 3-methyl-2-oxobutanoate + H2O = 2-dehydropantoate + (6S)-5,6,7,8-tetrahydrofolate [RHEA:11824]
Step 2 of 2: 2-dehydropantoate 2-reductase (EC 1.1.1.169). Genes: LMRG_01195 (A0A0H3GHT4)
  (R)-pantoate + NADP(+) = 2-dehydropantoate + NADPH + H(+) [RHEA:16233]

Sub-pathway: beta-alanine from L-aspartate
Step 1 of 1: aspartate 1-decarboxylase (EC 4.1.1.11). Genes: panD (LMRG_01047, A0A0H3GHG1)
  L-aspartate + H(+) = beta-alanine + CO2 [RHEA:19497]

Sub-pathway: (R)-pantothenate from (R)-pantoate and beta-alanine
Step 1 of 1: pantoate--beta-alanine ligase (AMP-forming) (EC 6.3.2.1). Genes: panC (LMRG_01048, A0A0H3GID8)
  (R)-pantoate + beta-alanine + ATP = (R)-pantothenate + AMP + diphosphate + H(+) [RHEA:10912]
